MapMan bin: RNA processing > organelle machinery > pre-mRNA splicing > plastidial RNA splicing > splicing factor (OTP51)
Species: Brachypodium distachyon
Database: MapMan bin assignment (PLAZA 5.0)
Identifier: 16.11.4.1.4
Parent bin: RNA processing > organelle machinery > pre-mRNA splicing > plastidial RNA splicing

Genes assigned to this bin (1):
- LOC100843266 (pentatricopeptide repeat-containing protein OTP51, chloroplastic)
